Clusters of the STRING functional association network
Organism: Pseudomonas aeruginosa
Each line gives the genes, then the name.

exoT (Product name confidence: Class 1 (Function experimentally demonstrated); pcrV (Type III secretion protein PcrV); pcrH (Regulatory protein PcrH); popB (Translocator protein PopB); popD (Translocator outer membrane protein PopD precursor); exsC (ExsC, exoenzyme S synthesis protein C precursor); exsE (ExsE); exsB (Exoenzyme S synthesis protein B); exsA (Transcriptional regulator ExsA); exsD (ExsD); pscB (Type III export apparatus protein); pscD (Type III export protein PscD); pscE (Type III export protein PscE); pscF (Type III export protein PscF); pscG (Type III export protein PscG); pscH (Type III export protein PscH); pscI (Type III export protein PscI); pscK (Type III export protein PscK); exoY (Adenylate cyclase ExoY); exoS (Exoenzyme S); PA3842 (Probable chaperone) -> Protein secretion by the type III secretion system, and ADP ribosyltransferase
exoT (Product name confidence: Class 1 (Function experimentally demonstrated); pcrV (Type III secretion protein PcrV); pcrH (Regulatory protein PcrH); popB (Translocator protein PopB); popD (Translocator outer membrane protein PopD precursor); exsC (ExsC, exoenzyme S synthesis protein C precursor); exsE (ExsE); exsB (Exoenzyme S synthesis protein B); exsA (Transcriptional regulator ExsA); exsD (ExsD); exoY (Adenylate cyclase ExoY); exoS (Exoenzyme S); PA3842 (Probable chaperone) -> Mixed, incl. Chaperone binding, and ADP ribosyltransferase
pcrV (Type III secretion protein PcrV); pcrH (Regulatory protein PcrH); popB (Translocator protein PopB); popD (Translocator outer membrane protein PopD precursor); exoS (Exoenzyme S) -> Chaperone binding, and ADP ribosyltransferase
exsC (ExsC, exoenzyme S synthesis protein C precursor); exsE (ExsE); exsB (Exoenzyme S synthesis protein B); exsA (Transcriptional regulator ExsA); exsD (ExsD) -> Response to calcium ion, and Type 3 secretion system pilotin
pscE (Type III export protein PscE); pscF (Type III export protein PscF); pscG (Type III export protein PscG); pscH (Type III export protein PscH); pscI (Type III export protein PscI) -> Type III protein secretion system complex, and Protein secretion by the type III secretion system
pscU (Translocation protein in type III secretion); pscT (Translocation protein in type III secretion); PA1692 (Probable translocation protein in type III secretion); pscR (Translocation protein in type III secretion); pscQ (Translocation protein in type III secretion); pscO (Translocation protein in type III secretion); PA1697 (ATP synthase in type III secretion system); popN (Type III secretion outer membrane protein PopN precursor); PA1699 (Conserved hypothetical protein in type III secretion); PA1700 (Conserved hypothetical protein in type III secretion); PA1701 (Conserved hypothetical protein in type III secretion); PA1702 (Conserved hypothetical protein in type III secretion); pcrD (Type III secretory apparatus protein PcrD); pcrR (Transcriptional regulator protein PcrR); pcrG (Regulator in type III secretion); pscC (Type III secretion outer membrane protein PscC precursor); pscJ (Type III export protein PscJ); pscL (Type III export protein PscL) -> Protein secretion by the type III secretion system, and FliP family
pscU (Translocation protein in type III secretion); pscT (Translocation protein in type III secretion); PA1692 (Probable translocation protein in type III secretion); pscR (Translocation protein in type III secretion); pscQ (Translocation protein in type III secretion); PA1697 (ATP synthase in type III secretion system); popN (Type III secretion outer membrane protein PopN precursor); pcrD (Type III secretory apparatus protein PcrD); pscC (Type III secretion outer membrane protein PscC precursor); pscJ (Type III export protein PscJ); pscL (Type III export protein PscL) -> Protein secretion by the type III secretion system, and FliP family
pscU (Translocation protein in type III secretion); pscT (Translocation protein in type III secretion); PA1692 (Probable translocation protein in type III secretion); pscR (Translocation protein in type III secretion); pscQ (Translocation protein in type III secretion); PA1697 (ATP synthase in type III secretion system) -> Mixed, incl. FliP family, and T3SS EscN ATPase, C-terminal
popN (Type III secretion outer membrane protein PopN precursor); pcrD (Type III secretory apparatus protein PcrD); pscC (Type III secretion outer membrane protein PscC precursor); pscJ (Type III export protein PscJ); pscL (Type III export protein PscL) -> Mixed, incl. FHIPEP family, and Flagellar M-ring , N-terminal
pscO (Translocation protein in type III secretion); PA1699 (Conserved hypothetical protein in type III secretion); PA1700 (Conserved hypothetical protein in type III secretion); PA1701 (Conserved hypothetical protein in type III secretion); PA1702 (Conserved hypothetical protein in type III secretion); pcrG (Regulator in type III secretion) -> Protein secretion by the type III secretion system
clpP (ATP-dependent Clp protease proteolytic subunit); clpX (ATP-dependent Clp protease ATP-binding subunit ClpX); lon (Lon protease); clpA (ATP-binding protease component ClpA); clpS (Conserved hypothetical protein) -> Single-species biofilm formation on inanimate substrate, and Lon protease, bacterial
PA0952 (Hypothetical protein); PA1545 (Hypothetical protein); PA1679 (Hypothetical protein); PA1967 (Hypothetical protein); PA3526 (Probable outer membrane protein precursor); PA4027 (Hypothetical protein); PA4326 (Hypothetical protein); PA5047 (Hypothetical protein); PA5228 (Conserved hypothetical protein); PA5340 (Hypothetical protein) -> Mixed, incl. Cyclo-ligase activity, and Peptidase M48
PA0952 (Hypothetical protein); PA1967 (Hypothetical protein); PA4027 (Hypothetical protein); PA4326 (Hypothetical protein); PA5228 (Conserved hypothetical protein) -> Mixed, incl. Cyclo-ligase activity, and Bacterial extracellular solute-binding proteins, family 3
PA1545 (Hypothetical protein); PA1679 (Hypothetical protein); PA3526 (Probable outer membrane protein precursor); PA5047 (Hypothetical protein); PA5340 (Hypothetical protein) -> Mixed, incl. Peptidase M48, and OmpA-like domain
PA3051 (Hypothetical protein); PA3052 (Hypothetical protein); PA3053 (Probable hydrolytic enzyme); PA3054 (Hypothetical protein); bphO (Heme oxygenase, BphO); bphP (Bacterial phytochrome, BphP); PA4118 (Hypothetical protein) -> Mixed, incl. Chromophore, and Heme oxidation
vreA (VreA); vreI (ECF sigma factor, VreI); vreR (Sigma factor regulator, VreR); PA0689 (Hypothetical protein); PA0690 (Hypothetical protein); PA0691 (Hypothetical protein); PA0692 (Hypothetical protein); exbB2 (Transport protein ExbB2); exbD2 (Transport protein ExbD); PA0695 (Hypothetical protein); PA0696 (Hypothetical protein); PA0697 (Hypothetical protein); PA0698 (Hypothetical protein); PA0699 (Probable peptidyl-prolyl cis-trans isomerase, PpiC-type); PA0700 (Hypothetical protein); PA0701 (Probable transcriptional regulator); PA1152 (Hypothetical protein); PA1153 (Hypothetical protein); PA1433 (Conserved hypothetical protein); PA1434 (Hypothetical protein); PA1652 (Hypothetical protein); PA1874 (Hypothetical protein); PA1875 (Probable outer membrane protein precursor); PA1876 (Probable ATP-binding/permease fusion ABC transporter); PA1877 (Probable secretion protein); PA1914 (Conserved hypothetical protein); PA1941 (Hypothetical protein); PA2122 (Hypothetical protein); PA3958 (Hypothetical protein); pprA (Two-component sensor PprA); PA4294 (Hypothetical protein); fppA (Flp prepilin peptidase A, FppA); pprB (Two-component response regulator, PprB); tadG (TadG); PA4298 (Hypothetical protein); tadD (TadD); tadC (TadC); tadB (TadB); tadA (TadA ATPase); tadZ (TadZ); rcpA (RcpA); rcpC (RcpC); flp (Type IVb pilin, Flp); PA4487 (Conserved hypothetical protein); PA4488 (Conserved hypothetical protein); PA4489 (Conserved hypothetical protein); PA4490 (Conserved hypothetical protein); PA4491 (Conserved hypothetical protein); PA4492 (Conserved hypothetical protein); PA5405 (Hypothetical protein) -> Mostly uncharacterized, incl. Domain of unknown function DUF2135, and TonB C terminal
vreA (VreA); vreI (ECF sigma factor, VreI); vreR (Sigma factor regulator, VreR); PA0689 (Hypothetical protein); PA0690 (Hypothetical protein); PA0691 (Hypothetical protein); PA0692 (Hypothetical protein); exbB2 (Transport protein ExbB2); exbD2 (Transport protein ExbD); PA0695 (Hypothetical protein); PA0696 (Hypothetical protein); PA0697 (Hypothetical protein); PA0698 (Hypothetical protein); PA0699 (Probable peptidyl-prolyl cis-trans isomerase, PpiC-type); PA0700 (Hypothetical protein); PA0701 (Probable transcriptional regulator); PA1152 (Hypothetical protein); PA1153 (Hypothetical protein); PA1652 (Hypothetical protein); PA1941 (Hypothetical protein); PA2122 (Hypothetical protein); PA3958 (Hypothetical protein); PA4487 (Conserved hypothetical protein); PA4488 (Conserved hypothetical protein); PA4489 (Conserved hypothetical protein); PA4490 (Conserved hypothetical protein); PA4491 (Conserved hypothetical protein); PA4492 (Conserved hypothetical protein); PA5405 (Hypothetical protein) -> Mostly uncharacterized, incl. Domain of unknown function DUF2135, and TonB C terminal
vreA (VreA); vreI (ECF sigma factor, VreI); vreR (Sigma factor regulator, VreR); PA0690 (Hypothetical protein); PA0691 (Hypothetical protein); PA0692 (Hypothetical protein); exbB2 (Transport protein ExbB2); exbD2 (Transport protein ExbD); PA0695 (Hypothetical protein); PA0696 (Hypothetical protein); PA0697 (Hypothetical protein); PA0698 (Hypothetical protein); PA0699 (Probable peptidyl-prolyl cis-trans isomerase, PpiC-type); PA0700 (Hypothetical protein); PA0701 (Probable transcriptional regulator) -> Mixed, incl. TonB C terminal, and Type V protein secretion system complex
PA0690 (Hypothetical protein); PA0691 (Hypothetical protein); PA0692 (Hypothetical protein); exbB2 (Transport protein ExbB2); exbD2 (Transport protein ExbD); PA0695 (Hypothetical protein); PA0696 (Hypothetical protein); PA0697 (Hypothetical protein); PA0698 (Hypothetical protein); PA0699 (Probable peptidyl-prolyl cis-trans isomerase, PpiC-type) -> Mixed, incl. Type V protein secretion system complex, and Transposase domain (DUF772)
PA0690 (Hypothetical protein); PA0692 (Hypothetical protein); exbB2 (Transport protein ExbB2); exbD2 (Transport protein ExbD); PA0695 (Hypothetical protein) -> Type V protein secretion system complex, and TonB C terminal
PA1152 (Hypothetical protein); PA1153 (Hypothetical protein); PA1941 (Hypothetical protein); PA2122 (Hypothetical protein); PA3958 (Hypothetical protein); PA4487 (Conserved hypothetical protein); PA4488 (Conserved hypothetical protein); PA4489 (Conserved hypothetical protein); PA4490 (Conserved hypothetical protein); PA4491 (Conserved hypothetical protein); PA4492 (Conserved hypothetical protein) -> Mixed, incl. Domain of unknown function DUF2135, and BRO N-terminal domain
PA4487 (Conserved hypothetical protein); PA4488 (Conserved hypothetical protein); PA4489 (Conserved hypothetical protein); PA4490 (Conserved hypothetical protein); PA4491 (Conserved hypothetical protein) -> Mixed, incl. Domain of unknown function DUF2135, and Peptidase inhibitor activity
PA1433 (Conserved hypothetical protein); PA1434 (Hypothetical protein); PA1874 (Hypothetical protein); PA1875 (Probable outer membrane protein precursor); PA1876 (Probable ATP-binding/permease fusion ABC transporter); PA1877 (Probable secretion protein); PA1914 (Conserved hypothetical protein); pprA (Two-component sensor PprA); PA4294 (Hypothetical protein); fppA (Flp prepilin peptidase A, FppA); pprB (Two-component response regulator, PprB); tadG (TadG); PA4298 (Hypothetical protein); tadD (TadD); tadC (TadC); tadB (TadB); tadA (TadA ATPase); tadZ (TadZ); rcpA (RcpA); rcpC (RcpC); flp (Type IVb pilin, Flp) -> Mostly uncharacterized, incl. Type II secretion system (T2SS), protein F, and SAF domain
pprA (Two-component sensor PprA); PA4294 (Hypothetical protein); fppA (Flp prepilin peptidase A, FppA); pprB (Two-component response regulator, PprB); tadG (TadG); PA4298 (Hypothetical protein); tadD (TadD); tadC (TadC); tadB (TadB); tadA (TadA ATPase); tadZ (TadZ); rcpA (RcpA); rcpC (RcpC); flp (Type IVb pilin, Flp) -> Mixed, incl. Type II secretion system (T2SS), protein F, and SAF domain
tadD (TadD); tadC (TadC); tadB (TadB); tadZ (TadZ); rcpA (RcpA); rcpC (RcpC) -> Mixed, incl. Type II secretion system (T2SS), protein F, and SAF domain
PA2604 (Conserved hypothetical protein); htpX (Heat shock protein HtpX); ftsH (Cell division protein FtsH); hflC (Protease subunit HflC); hflK (Protease subunit HflK); PA5528 (Hypothetical protein) -> Mixed, incl. Stomatin/HflK family, and Regulation of cell death
PA1433 (Conserved hypothetical protein); PA1434 (Hypothetical protein); PA1874 (Hypothetical protein); PA1875 (Probable outer membrane protein precursor); PA1876 (Probable ATP-binding/permease fusion ABC transporter); PA1877 (Probable secretion protein) -> Mixed, incl. Acetylesterase activity, and Peptidase C39, bacteriocin processing
PA0677 (HxcW putative pseudopilin); PA0678 (HxcU putative pseudopilin); PA0679 (Hypothetical protein); PA0680 (HxcV putative pseudopilin); PA0681 (HxcT pseudopilin); PA0682 (HxcX atypical pseudopilin); PA0683 (Probable type II secretion system protein); PA0684 (Probable type II secretion system protein); PA0685 (Probable type II secretion system protein); hxcR (Probable type II secretion system protein); PA0687 (Probable type II secretion system protein); PA1379 (Probable short-chain dehydrogenase); PA1380 (Probable transcriptional regulator); PA1381 (Hypothetical protein); PA1382 (Probable type II secretion system protein); PA1450 (Conserved hypothetical protein); xphA (XphA); xqhA (Secretion protein XqhA); PA2668 (Hypothetical protein); PA2669 (Hypothetical protein); PA2670 (Hypothetical protein); PA2671 (Hypothetical protein); PA2672 (Probable type II secretion system protein); PA2673 (Probable type II secretion system protein); PA2674 (Probable type II secretion system protein); PA2675 (Probable type II secretion system protein); PA2676 (Probable type II secretion system protein); PA2677 (Probable type II secretion protein); xcpZ (General secretion pathway protein M); xcpY (General secretion pathway protein L); xcpX (General secretion pathway protein K); xcpW (General secretion pathway protein J); xcpV (General secretion pathway protein I); xcpU (General secretion pathway outer membrane protein H precursor); xcpT (General secretion pathway protein G); xcpS (General secretion pathway protein F); xcpR (General secretion pathway protein E); xcpP (Secretion protein XcpP); xcpQ (General secretion pathway protein D) -> Type II protein secretion system complex, and Prokaryotic N-terminal methylation site
PA0677 (HxcW putative pseudopilin); PA0678 (HxcU putative pseudopilin); PA0680 (HxcV putative pseudopilin); PA0681 (HxcT pseudopilin); PA0682 (HxcX atypical pseudopilin); PA0683 (Probable type II secretion system protein); PA0684 (Probable type II secretion system protein); PA0685 (Probable type II secretion system protein); hxcR (Probable type II secretion system protein); PA0687 (Probable type II secretion system protein); xphA (XphA); xqhA (Secretion protein XqhA); PA2668 (Hypothetical protein); PA2669 (Hypothetical protein); PA2670 (Hypothetical protein); PA2671 (Hypothetical protein); PA2672 (Probable type II secretion system protein); PA2673 (Probable type II secretion system protein); PA2674 (Probable type II secretion system protein); PA2675 (Probable type II secretion system protein); PA2676 (Probable type II secretion system protein); PA2677 (Probable type II secretion protein); xcpZ (General secretion pathway protein M); xcpY (General secretion pathway protein L); xcpX (General secretion pathway protein K); xcpW (General secretion pathway protein J); xcpV (General secretion pathway protein I); xcpU (General secretion pathway outer membrane protein H precursor); xcpT (General secretion pathway protein G); xcpS (General secretion pathway protein F); xcpR (General secretion pathway protein E); xcpP (Secretion protein XcpP); xcpQ (General secretion pathway protein D) -> Type II protein secretion system complex, and Prokaryotic N-terminal methylation site
PA0677 (HxcW putative pseudopilin); PA0678 (HxcU putative pseudopilin); PA0680 (HxcV putative pseudopilin); PA0681 (HxcT pseudopilin); PA0682 (HxcX atypical pseudopilin); PA0683 (Probable type II secretion system protein); PA0684 (Probable type II secretion system protein); PA0685 (Probable type II secretion system protein); hxcR (Probable type II secretion system protein); PA0687 (Probable type II secretion system protein); xphA (XphA); xqhA (Secretion protein XqhA); PA2673 (Probable type II secretion system protein); xcpZ (General secretion pathway protein M); xcpY (General secretion pathway protein L); xcpX (General secretion pathway protein K); xcpW (General secretion pathway protein J); xcpV (General secretion pathway protein I); xcpU (General secretion pathway outer membrane protein H precursor); xcpT (General secretion pathway protein G); xcpS (General secretion pathway protein F); xcpR (General secretion pathway protein E); xcpP (Secretion protein XcpP); xcpQ (General secretion pathway protein D) -> Type II protein secretion system complex
xcpZ (General secretion pathway protein M); xcpY (General secretion pathway protein L); xcpX (General secretion pathway protein K); xcpW (General secretion pathway protein J); xcpV (General secretion pathway protein I); xcpU (General secretion pathway outer membrane protein H precursor); xcpT (General secretion pathway protein G); xcpS (General secretion pathway protein F); xcpR (General secretion pathway protein E); xcpP (Secretion protein XcpP); xcpQ (General secretion pathway protein D) -> Type II protein secretion system complex
xcpX (General secretion pathway protein K); xcpW (General secretion pathway protein J); xcpV (General secretion pathway protein I); xcpU (General secretion pathway outer membrane protein H precursor); xcpT (General secretion pathway protein G) -> Pilin-like
PA0677 (HxcW putative pseudopilin); PA0678 (HxcU putative pseudopilin); PA0680 (HxcV putative pseudopilin); PA0681 (HxcT pseudopilin); PA0682 (HxcX atypical pseudopilin); PA0683 (Probable type II secretion system protein); PA0684 (Probable type II secretion system protein); PA0685 (Probable type II secretion system protein); hxcR (Probable type II secretion system protein); PA0687 (Probable type II secretion system protein); PA2673 (Probable type II secretion system protein) -> Type II protein secretion system complex, and GspL periplasmic domain
PA0681 (HxcT pseudopilin); PA0682 (HxcX atypical pseudopilin); PA0685 (Probable type II secretion system protein); hxcR (Probable type II secretion system protein); PA0687 (Probable type II secretion system protein) -> Mixed, incl. GspK, central domain superfamily, and Type II secretion system protein GspE
PA2671 (Hypothetical protein); PA2672 (Probable type II secretion system protein); PA2674 (Probable type II secretion system protein); PA2675 (Probable type II secretion system protein); PA2676 (Probable type II secretion system protein); PA2677 (Probable type II secretion protein) -> Prokaryotic N-terminal methylation site, and GspF/PilC family
PA1379 (Probable short-chain dehydrogenase); PA1380 (Probable transcriptional regulator); PA1381 (Hypothetical protein); PA1382 (Probable type II secretion system protein); PA1450 (Conserved hypothetical protein) -> Mixed, incl. TPM domain, and Transcription regulator HTH, AraC, N-terminal
ppk2 (Conserved hypothetical protein); phoA2 (Probable binding protein component of ABC transporter); relA (GTP pyrophosphokinase); phnW (2-aminoethylphosphonate:pyruvate aminotransferase); phnX (2-phosphonoacetaldehyde hydrolase); PA2428 (Hypothetical protein); PA2548 (Hypothetical protein); PA2635 (Hypothetical protein); PA2802 (Probable transcriptional regulator); PA2803 (Hypothetical protein); PA2804 (Hypothetical protein); PA2881 (Probable two-component response regulator); PA2882 (Probable two-component sensor); PA3313 (Hypothetical protein); phnC1 (Probable ATP-binding component of ABC transporter); PA3315 (Probable permease of ABC transporter); PA3316 (Probable permease of ABC transporter); PA3368 (Probable acetyltransferase); PA3372 (Conserved hypothetical protein); phnN (Conserved hypothetical protein); PA3374 (Conserved hypothetical protein); PA3375 (Probable ATP-binding component of ABC transporter); PA3376 (Probable ATP-binding component of ABC transporter); PA3377 (Conserved hypothetical protein); PA3378 (Conserved hypothetical protein); PA3379 (Conserved hypothetical protein); PA3380 (Conserved hypothetical protein); PA3381 (Probable transcriptional regulator); phnE (Phosphonate transport protein PhnE); PA3383 (Binding protein component of ABC phosphonate transporter); phnC (ATP-binding component of ABC phosphonate transporter); PA3940 (Probable DNA binding protein); ppa (Inorganic pyrophosphatase); PA4292 (Probable phosphate transporter); PA5207 (Probable phosphate transporter); PA5208 (Conserved hypothetical protein); PA5209 (Hypothetical protein); PA5210 (Probable secretion pathway ATPase); ppx (Exopolyphosphatase); ppk (Polyphosphate kinase); spoT (Guanosine-3',5'-bis(diphosphate) 3'-pyrophosphohydrolase); phoB (Two-component response regulator PhoB); phoR (Two-component sensor PhoR); phoU (Phosphate uptake regulatory protein PhoU); pstB (ATP-binding component of ABC phosphate transporter); pstA (Membrane protein component of ABC phosphate transporter); pstC (Membrane protein component of ABC phosphate transporter); pstS (Phosphate ABC transporter, periplasmic phosphate-binding protein, PstS); PA5473 (Conserved hypothetical protein) -> Mixed, incl. Organic phosphonate metabolic process, and Phosphate ion transport
phnW (2-aminoethylphosphonate:pyruvate aminotransferase); phnX (2-phosphonoacetaldehyde hydrolase); PA2635 (Hypothetical protein); PA2802 (Probable transcriptional regulator); PA2803 (Hypothetical protein); PA2804 (Hypothetical protein); PA2881 (Probable two-component response regulator); PA2882 (Probable two-component sensor); PA3313 (Hypothetical protein); phnC1 (Probable ATP-binding component of ABC transporter); PA3315 (Probable permease of ABC transporter); PA3316 (Probable permease of ABC transporter); PA3368 (Probable acetyltransferase); PA3372 (Conserved hypothetical protein); phnN (Conserved hypothetical protein); PA3374 (Conserved hypothetical protein); PA3375 (Probable ATP-binding component of ABC transporter); PA3376 (Probable ATP-binding component of ABC transporter); PA3377 (Conserved hypothetical protein); PA3378 (Conserved hypothetical protein); PA3379 (Conserved hypothetical protein); PA3380 (Conserved hypothetical protein); PA3381 (Probable transcriptional regulator); phnE (Phosphonate transport protein PhnE); PA3383 (Binding protein component of ABC phosphonate transporter); phnC (ATP-binding component of ABC phosphonate transporter) -> Mixed, incl. Organic phosphonate metabolic process, and Organic phosphonate transport
PA3313 (Hypothetical protein); phnC1 (Probable ATP-binding component of ABC transporter); PA3315 (Probable permease of ABC transporter); PA3316 (Probable permease of ABC transporter); PA3372 (Conserved hypothetical protein); phnN (Conserved hypothetical protein); PA3374 (Conserved hypothetical protein); PA3375 (Probable ATP-binding component of ABC transporter); PA3376 (Probable ATP-binding component of ABC transporter); PA3377 (Conserved hypothetical protein); PA3378 (Conserved hypothetical protein); PA3379 (Conserved hypothetical protein); PA3380 (Conserved hypothetical protein); PA3381 (Probable transcriptional regulator); phnE (Phosphonate transport protein PhnE); PA3383 (Binding protein component of ABC phosphonate transporter); phnC (ATP-binding component of ABC phosphonate transporter) -> Organic phosphonate metabolic process, and Organic phosphonate transport
phnN (Conserved hypothetical protein); PA3374 (Conserved hypothetical protein); PA3375 (Probable ATP-binding component of ABC transporter); PA3376 (Probable ATP-binding component of ABC transporter); PA3377 (Conserved hypothetical protein); PA3378 (Conserved hypothetical protein); PA3379 (Conserved hypothetical protein); PA3380 (Conserved hypothetical protein); PA3381 (Probable transcriptional regulator); phnE (Phosphonate transport protein PhnE); PA3383 (Binding protein component of ABC phosphonate transporter); phnC (ATP-binding component of ABC phosphonate transporter) -> Organic phosphonate metabolic process, and Organic phosphonate transport
